A KEGG organism pathway
Organism: Clostridium asparagiforme (Prokaryotes > Bacteria > Clostridia > Enterocloster)
Projected from a reference pathway through KEGG orthologs, so not all of it need apply to this organism.

## Reaction sequence 1
(1) alpha-D-Glucose => alpha-D-Glucose 6-phosphate. ATP + alpha-D-Glucose <=> ADP + alpha-D-Glucose 6-phosphate (R01786, EC 2.7.1.2). Catalysed by glucokinase: NQ535_19930, NQ535_02305.
(2) alpha-D-Glucose 6-phosphate <=> D-Fructose 6-phosphate (R13199, EC 5.3.1.9). Catalysed by glucose-6-phosphate isomerase: NQ535_01250; glucose-6-phosphate isomerase, archaeal: NQ535_11200, NQ535_08650.
(3) D-Fructose 6-phosphate => D-Fructose 1,6-bisphosphate. ATP + D-Fructose 6-phosphate <=> ADP + D-Fructose 1,6-bisphosphate (R00756, EC 2.7.1.11). Catalysed by 6-phosphofructokinase 1: pfkA (NQ535_12145); ATP-dependent phosphofructokinase / diphosphate-dependent phosphofructokinase: NQ535_27460, NQ535_08935.
(4) D-Fructose 1,6-bisphosphate <=> Glycerone phosphate + D-Glyceraldehyde 3-phosphate (R01068, EC 4.1.2.13). Catalysed by fructose-bisphosphate aldolase, class II: fba (NQ535_02960), fba (NQ535_04710), NQ535_04945, NQ535_09720.
(5) Glycerone phosphate <=> D-Glyceraldehyde 3-phosphate. D-Glyceraldehyde 3-phosphate <=> Glycerone phosphate (R01015, EC 5.3.1.1). Catalysed by triosephosphate isomerase (TIM): NQ535_20275, tpiA (NQ535_20535).
(6) D-Glyceraldehyde 3-phosphate <=> 3-Phospho-D-glyceroyl phosphate. D-Glyceraldehyde 3-phosphate + Orthophosphate + NAD+ <=> 3-Phospho-D-glyceroyl phosphate + NADH + H+ (R01061, EC 1.2.1.12). Catalysed by glyceraldehyde 3-phosphate dehydrogenase (phosphorylating): gap (NQ535_20545).
(7) 3-Phospho-D-glyceroyl phosphate <=> 3-Phospho-D-glycerate. ATP + 3-Phospho-D-glycerate <=> ADP + 3-Phospho-D-glyceroyl phosphate (R01512, EC 2.7.2.3). Catalysed by phosphoglycerate kinase: NQ535_20540.
(8) 3-Phospho-D-glycerate <=> 2-Phospho-D-glycerate. 2-Phospho-D-glycerate <=> 3-Phospho-D-glycerate (R01518, EC 5.4.2.12). Catalysed by 2,3-bisphosphoglycerate-independent phosphoglycerate mutase: gpmI (NQ535_20530).
(9) 2-Phospho-D-glycerate <=> Phosphoenolpyruvate. 2-Phospho-D-glycerate <=> Phosphoenolpyruvate + H2O (R00658, EC 4.2.1.11). Catalysed by enolase 1/2/3: eno (NQ535_09575).
(10) Phosphoenolpyruvate => Pyruvate. ATP + Pyruvate <=> ADP + Phosphoenolpyruvate (R00200, EC 2.7.1.40). Catalysed by pyruvate kinase: pyk (NQ535_24095).

## Reaction sequence 2
(1) Oxaloacetate => Phosphoenolpyruvate. ATP + Oxaloacetate <=> ADP + Phosphoenolpyruvate + CO2 (R00341, EC 4.1.1.49). Catalysed by phosphoenolpyruvate carboxykinase (ATP): pckA (NQ535_15545).
(2) Phosphoenolpyruvate <=> 2-Phospho-D-glycerate. Reaction R00658 (eno), as in step 9 of reaction sequence 1.
(3) 2-Phospho-D-glycerate <=> 3-Phospho-D-glycerate. Reaction R01518 (gpmI), as in step 8 of reaction sequence 1.
(4) 3-Phospho-D-glycerate <=> 3-Phospho-D-glyceroyl phosphate. Reaction R01512 (NQ535_20540), as in step 7 of reaction sequence 1.
(5) 3-Phospho-D-glyceroyl phosphate <=> D-Glyceraldehyde 3-phosphate. Reaction R01061 (gap), as in step 6 of reaction sequence 1.
(6) D-Glyceraldehyde 3-phosphate <=> Glycerone phosphate. Reaction R01015 (NQ535_20275, tpiA), as in step 5 of reaction sequence 1.
(7) Glycerone phosphate + D-Glyceraldehyde 3-phosphate <=> D-Fructose 1,6-bisphosphate. Reaction R01068 (fba, NQ535_04945, NQ535_09720), as in step 4 of reaction sequence 1.
(8) D-Fructose 1,6-bisphosphate => D-Fructose 6-phosphate. D-Fructose 1,6-bisphosphate + H2O <=> D-Fructose 6-phosphate + Orthophosphate (R00762, EC 3.1.3.11). Catalysed by fructose-1,6-bisphosphatase III: NQ535_15250, NQ535_23235.

## Further reactions
  Pyruvate <=> Acetyl-CoA. 2 Reduced ferredoxin + Acetyl-CoA + CO2 + 2 H+ <=> 2 Oxidized ferredoxin + Pyruvate + CoA (R01196, EC 1.2.7.1, 1.2.7.11). Catalysed by 2-oxoglutarate/2-oxoacid ferredoxin oxidoreductase subunit alpha: vorB (NQ535_04540); 2-oxoglutarate/2-oxoacid ferredoxin oxidoreductase subunit beta: NQ535_04545; pyruvate-ferredoxin/flavodoxin oxidoreductase: nifJ (NQ535_13180).
  Enzyme N6-(dihydrolipoyl)lysine <=> Enzyme N6-(lipoyl)lysine. Enzyme N6-(dihydrolipoyl)lysine + NAD+ <=> Enzyme N6-(lipoyl)lysine + NADH + H+ (R07618, EC 1.8.1.4). Catalysed by dihydrolipoyl dehydrogenase: lpdA (NQ535_00290).
  alpha-D-Glucose <=> beta-D-Glucose (R01602, EC 5.1.3.3). Catalysed by aldose 1-epimerase: NQ535_15360, NQ535_05430.
  beta-D-Glucose => beta-D-Glucose 6-phosphate. ATP + beta-D-Glucose <=> ADP + beta-D-Glucose 6-phosphate (R01600, EC 2.7.1.2). Catalysed by glucokinase: NQ535_19930, NQ535_02305.
  alpha-D-Glucose 6-phosphate <=> beta-D-Glucose 6-phosphate (R02739, EC 5.3.1.9). Catalysed by glucose-6-phosphate isomerase: NQ535_01250; glucose-6-phosphate isomerase, archaeal: NQ535_11200, NQ535_08650.
  alpha-D-Glucose 6-phosphate <=> beta-D-Fructose 6-phosphate (R02740, EC 5.3.1.9). Catalysed by glucose-6-phosphate isomerase: NQ535_01250; glucose-6-phosphate isomerase, archaeal: NQ535_11200, NQ535_08650.
  D-Fructose 6-phosphate <=> D-Fructose 1,6-bisphosphate. Diphosphate + D-Fructose 6-phosphate <=> Orthophosphate + D-Fructose 1,6-bisphosphate (R00764, EC 2.7.1.90). Catalysed by ATP-dependent phosphofructokinase / diphosphate-dependent phosphofructokinase: NQ535_27460, NQ535_08935.
  Pyruvate <=> Phosphoenolpyruvate. ATP + Pyruvate + Orthophosphate <=> AMP + Phosphoenolpyruvate + Diphosphate (R00206, EC 2.7.9.1). Catalysed by pyruvate, orthophosphate dikinase: ppdK (NQ535_22390).
  Acetyl-CoA => Acetate. ATP + Acetate + CoA <=> ADP + Acetyl-CoA + Orthophosphate (R00229, EC 6.2.1.13). Catalysed by acetate---CoA ligase (ADP-forming): NQ535_04555.
  (S)-Lactate <=> Pyruvate. (S)-Lactate + NAD+ <=> Pyruvate + NADH + H+ (R00703, EC 1.1.1.27). Catalysed by L-lactate dehydrogenase: NQ535_21795.
  Ethanol <=> Acetaldehyde. Ethanol + NAD+ <=> Acetaldehyde + NADH + H+ (R00754, EC 1.1.1.1). Catalysed by acetaldehyde dehydrogenase / alcohol dehydrogenase: adhE (NQ535_00110); alcohol dehydrogenase: NQ535_20190.
  D-Glucose 1-phosphate <=> alpha-D-Glucose 6-phosphate (R00959, EC 5.4.2.2). Catalysed by phosphoglucomutase: NQ535_24730, NQ535_25085.
  D-Glucose => alpha-D-Glucose 6-phosphate. Protein N(pi)-phospho-L-histidine + D-Glucose <=> Protein histidine + alpha-D-Glucose 6-phosphate (R02738, EC 2.7.1.199). Catalysed by sugar PTS system EIIA component: NQ535_02235, NQ535_05690; maltose/glucose PTS system EIICB component: NQ535_05680; glucose PTS system EIICBA or EIICB component: NQ535_13610.
  Salicin => Salicin 6-phosphate. Protein N(pi)-phospho-L-histidine + Salicin <=> Protein histidine + Salicin 6-phosphate (R04394, EC 2.7.1.-). Catalysed by sugar PTS system EIIA component: NQ535_02235, NQ535_05690.
  Salicin 6-phosphate => beta-D-Glucose 6-phosphate. Salicin 6-phosphate + H2O <=> Salicyl alcohol + beta-D-Glucose 6-phosphate (R05134, EC 3.2.1.86). Catalysed by 6-phospho-beta-glucosidase: NQ535_01865; 6-phospho-beta-glucosidase: NQ535_15615, NQ535_18550, NQ535_23345, NQ535_23650, NQ535_24555, NQ535_06050, NQ535_06055, NQ535_06060, NQ535_09900, NQ535_10045, NQ535_10515.
  Arbutin => Arbutin 6-phosphate. Protein N(pi)-phospho-L-histidine + Arbutin <=> Protein histidine + Arbutin 6-phosphate (R05132, EC 2.7.1.-). Catalysed by sugar PTS system EIIA component: NQ535_02235, NQ535_05690.
  Arbutin 6-phosphate => beta-D-Glucose 6-phosphate. Arbutin 6-phosphate + H2O <=> Hydroquinone + beta-D-Glucose 6-phosphate (R05133, EC 3.2.1.86). Catalysed by 6-phospho-beta-glucosidase: NQ535_01865; 6-phospho-beta-glucosidase: NQ535_15615, NQ535_18550, NQ535_23345, NQ535_23650, NQ535_24555, NQ535_06050, NQ535_06055, NQ535_06060, NQ535_09900, NQ535_10045, NQ535_10515.

The pathway described above: Glycolysis / Gluconeogenesis - Clostridium asparagiforme
KEGG pathway casp00010
Class: Metabolism > Carbohydrate metabolism

## Modules complete in this genome
  Glycolysis, core module involving three-carbon compounds (M00002)
  Gluconeogenesis, oxaloacetate => fructose-6P (M00003)
  Glycolysis (Embden-Meyerhof pathway), glucose => pyruvate (M00001)
  Pyruvate oxidation, pyruvate => acetyl-CoA (M00307)
